Organism: Saccharomyces cerevisiae

Inferred computationally, by protein orthology, from the curated human pathway; names of forms and residue numbers follow that pathway's proteins.

Steps, following the curated links (steps without a link are placed after those that make their inputs):

Step 1. SLP-76 stimulates PLC gamma 2
Equation: PLCG2 (PLC1) → p-PLCG2 (PLC1)
Location: plasma membrane
Where:
  p-PLCG2 (PLC1): with phosphorylated residue
Evidence (PubMed): 11050236, 12813055, 10469124, 12832405
Followed by: step 2

Step 2. PLC gamma 2-mediated PIP2 hydrolysis
Equation: PIP2 [plasma membrane] → IP3 [cytosol] + DAG [plasma membrane]
Catalysed by: p-PLCG2 (PLC1) [plasma membrane], C-type glycerophospholipase activity (EC 3.1.4.3)
Where:
  PIP2 = 1-phosphatidyl-1D-myo-inositol 4,5-bisphosphate(5-)
  IP3 = 1D-myo-inositol 1,4,5-trisphosphate(6-)
  DAG = 1,2-diacyl-sn-glycerol
Evidence (PubMed): 2841328
Leads on, in another pathway, to: Activation of conventional Protein Kinase C; Activation of Protein Kinase C novel isoforms

Step 3. PIP3 recruits PDPK1 to the membrane
Equation: PIP3 [plasma membrane] + PDPK1 (PKH2) [cytosol] → PDPK1:PIP3 [plasma membrane]
Where:
  PIP3 = 1-phosphatidyl-1D-myo-inositol 3,4,5-trisphosphate(7-)
  PDPK1:PIP3 = complex of PIP3, PDPK1 (PKH2)
Evidence (PubMed): 9895304
Leads on, in another pathway, to: AKT binds PDPK1

Members (2): PKH2, PLC1

Pathway: GPVI-mediated activation cascade
Reactome R-SCE-114604

Part of: Platelet activation, signaling and aggregation

Evidence (PubMed): 12649139, 16102042, 11943772, 17127307